One subsystem of AGORA2 Acinetobacter calcoaceticus RUH2202, a genome-scale metabolic model of Acinetobacter calcoaceticus RUH2202, version 2.01: 3 reactions and 5 genes.

1. Sucrose:sucrose 1F-beta-D-fructosyltransferase
   2 Sucrose ⇌ 1F-beta-D-Fructosylsucrose + D-glucose  (cytosol)
   Genes: WP_003651839.1 or WP_035358317.1 or HMPREF0012_RS12665

2. alpha,alpha-trehalose-phosphate synthase (UDP-forming), EC 2.4.1.15
   D-Glucose 6-phosphate + UDPglucose → H+ + alpha,alpha-Trehalose 6-phosphate + UDP  (cytosol)
   Genes: HMPREF0012_RS10355
   MetaNetX MNXR69996

3. trehalose-phosphatase, EC 3.1.3.12
   H2O + alpha,alpha-Trehalose 6-phosphate → phosphate + Trehalose  (cytosol)
   Genes: HMPREF0012_RS10350
   MetaNetX MNXR5121

Subsystem: Starch and sucrose metabolism